S-adenosylmethioninamine biosynthesis in Anaerosolibacter carboniphilus

Class: Amine and polyamine biosynthesis. Proteins placed by automatic annotation (unreviewed entries).

Sub-pathway: S-adenosylmethioninamine from S-adenosyl-L-methionine
Step 1 of 1: adenosylmethionine decarboxylase (EC 4.1.1.50). Genes: speD (HNQ80_005080, A0A841L9H9)
  S-adenosyl-L-methionine + H(+) = S-adenosyl 3-(methylsulfanyl)propylamine + CO2 [RHEA:15981]
